# Flagellar assembly - Caldicellulosiruptor saccharolyticus
KEGG pathway csc02040
Organism: Caldicellulosiruptor saccharolyticus (Prokaryotes > Bacteria > other Bacillota > Caldicellulosiruptor)
The steps and any description are KEGG's general ones. This genome's genes are matched to them by orthology.
Class: Cellular Processes > Cell motility

Genes
- Csac_1256: flagellar hook-basal body complex subunit FliE [K02408]
- Csac_1257: flagellar M-ring protein FliF [K02409]
- Csac_1258: flagellar motor switch protein FliG [K02410]
- Csac_1259: H+-transporting two-sector ATPase, E subunit [K02411]
- Csac_1260: flagellar protein export ATPase FliI [K02412; EC 7.4.2.8]
- Csac_1261: flagellar export protein FliJ [K02413]
- Csac_1263: flagellar hook-length control protein [K02414]
- Csac_1268: flagellar basal body-associated protein FliL [K02415]
- Csac_1269: flagellar motor switch protein FliM [K02416]
- Csac_1270: CheC, inhibitor of MCP methylation [K02417]
- Csac_1272: hypothetical protein [K02418]
- Csac_1273: flagellar biosynthetic protein FliP [K02419]
- Csac_1274: flagellar biosynthetic protein FliQ [K02420]
- Csac_1275: flagellar biosynthetic protein FliR [K02421]
- Csac_1276: flagellar biosynthetic protein FlhB [K02401]
- Csac_1254: flagellar basal-body rod protein FlgB [K02387]
- Csac_1255: flagellar basal-body rod protein FlgC [K02388]
- Csac_1264: flagellar hook capping protein [K02389]
- Csac_1266: protein of unknown function DUF1078 domain protein [K02390]
- Csac_0594: flagellar basal body rod protein [K02391]
- Csac_0595: protein of unknown function DUF1078 domain protein [K02392]
- Csac_0596: hypothetical protein [K02395]
- Csac_1664: flagellar hook-associated protein FlgK [K02396]
- Csac_1665: flagellar hook-associated protein 3 [K02397]
- Csac_1680: flagellin domain protein [K02406]
- Csac_1699: flagellar hook-associated 2 domain protein [K02407]
- Csac_1700: flagellar protein FliS [K02422]
- Csac_1524: MotA/TolQ/ExbB proton channel [K02556]
- Csac_1525: OmpA/MotB domain protein [K02557]
- Csac_1662: anti-sigma-28 factor, FlgM [K02398]
- Csac_0883: RNA polymerase, sigma 70 subunit, RpoD family [K03086]
- Csac_1285: RNA polymerase, sigma 28 subunit, FliA/WhiG [K02405]
